IMP biosynthesis via de novo pathway in Arcticibacter pallidicorallinus

Class: Purine metabolism. Proteins placed by automatic annotation (unreviewed entries).

Sub-pathway: IMP from 5-formamido-1-(5-phospho-D-ribosyl)imidazole-4-carboxamide
Step 1 of 1: IMP cyclohydrolase (EC 3.5.4.10); phosphoribosylaminoimidazolecarboxamide formyltransferase (EC 2.1.2.3). Genes: purH (B0I27_110100, A0A2T0TW39)
  IMP + H2O = 5-formamido-1-(5-phospho-D-ribosyl)imidazole-4-carboxamide [RHEA:18445]
  (6R)-10-formyltetrahydrofolate + 5-amino-1-(5-phospho-beta-D-ribosyl)imidazole-4-carboxamide = 5-formamido-1-(5-phospho-D-ribosyl)imidazole-4-carboxamide + (6S)-5,6,7,8-tetrahydrofolate [RHEA:22192]

Sub-pathway: N(1)-(5-phospho-D-ribosyl)glycinamide from 5-phospho-alpha-D-ribose 1-diphosphate
Step 2 of 2: phosphoribosylamine--glycine ligase (EC 6.3.4.13). Genes: purD (B0I27_10265, A0A2T0U8P8)
  5-phospho-beta-D-ribosylamine + glycine + ATP = N(1)-(5-phospho-beta-D-ribosyl)glycinamide + ADP + phosphate + H(+) [RHEA:17453]

Sub-pathway: N(2)-formyl-N(1)-(5-phospho-D-ribosyl)glycinamide from N(1)-(5-phospho-D-ribosyl)glycinamide (10-formyl THF route)
Step 1 of 1: phosphoribosylglycinamide formyltransferase 1 (EC 2.1.2.2). Genes: purN (B0I27_11099, A0A2T0TW90)
  N(1)-(5-phospho-beta-D-ribosyl)glycinamide + (6R)-10-formyltetrahydrofolate = N(2)-formyl-N(1)-(5-phospho-beta-D-ribosyl)glycinamide + (6S)-5,6,7,8-tetrahydrofolate + H(+) [RHEA:15053]

Sub-pathway: 5-amino-1-(5-phospho-D-ribosyl)imidazole from N(2)-formyl-N(1)-(5-phospho-D-ribosyl)glycinamide
Step 1 of 2: phosphoribosylformylglycinamidine synthase (EC 6.3.5.3). Genes: purL (B0I27_10351, A0A2T0U6N8)
  N(2)-formyl-N(1)-(5-phospho-beta-D-ribosyl)glycinamide + L-glutamine + ATP + H2O = 2-formamido-N(1)-(5-O-phospho-beta-D-ribosyl)acetamidine + L-glutamate + ADP + phosphate + H(+) [RHEA:17129]
Step 2 of 2: phosphoribosylformylglycinamidine cyclo-ligase (EC 6.3.3.1). Genes: B0I27_104333 (A0A2T0U608)
  2-formamido-N(1)-(5-O-phospho-beta-D-ribosyl)acetamidine + ATP = 5-amino-1-(5-phospho-beta-D-ribosyl)imidazole + ADP + phosphate + H(+) [RHEA:23032]

Sub-pathway: 5-amino-1-(5-phospho-D-ribosyl)imidazole-4-carboxylate from 5-amino-1-(5-phospho-D-ribosyl)imidazole (N5-CAIR route)
Step 1 of 2: 5-(carboxyamino)imidazole ribonucleotide synthase (EC 6.3.4.18). Genes: purK (B0I27_104258, A0A2T0U5V6)
  5-amino-1-(5-phospho-beta-D-ribosyl)imidazole + hydrogencarbonate + ATP = 5-carboxyamino-1-(5-phospho-D-ribosyl)imidazole + ADP + phosphate + 2 H(+) [RHEA:19317]
Step 2 of 2: 5-(carboxyamino)imidazole ribonucleotide mutase (EC 5.4.99.18). Genes: purE (B0I27_104259, A0A2T0U5Q3)
  5-carboxyamino-1-(5-phospho-D-ribosyl)imidazole + H(+) = 5-amino-1-(5-phospho-D-ribosyl)imidazole-4-carboxylate [RHEA:13193]

Sub-pathway: 5-amino-1-(5-phospho-D-ribosyl)imidazole-4-carboxamide from 5-amino-1-(5-phospho-D-ribosyl)imidazole-4-carboxylate
Step 1 of 2: phosphoribosylaminoimidazolesuccinocarboxamide synthase (EC 6.3.2.6). Genes: purC (B0I27_106158, A0A2T0U3B2)
  5-amino-1-(5-phospho-D-ribosyl)imidazole-4-carboxylate + L-aspartate + ATP = (2S)-2-[5-amino-1-(5-phospho-beta-D-ribosyl)imidazole-4-carboxamido]succinate + ADP + phosphate + 2 H(+) [RHEA:22628]
Step 2 of 2: adenylosuccinate lyase (EC 4.3.2.2). Genes: B0I27_104268 (A0A2T0U5W6)
  (2S)-2-[5-amino-1-(5-phospho-beta-D-ribosyl)imidazole-4-carboxamido]succinate = 5-amino-1-(5-phospho-beta-D-ribosyl)imidazole-4-carboxamide + fumarate [RHEA:23920]
  N(6)-(1,2-dicarboxyethyl)-AMP = fumarate + AMP [RHEA:16853]

Sub-pathway: formate from 10-formyl-5,6,7,8-tetrahydrofolate
Step 1 of 1: formyltetrahydrofolate deformylase (EC 3.5.1.10). Genes: purU (B0I27_10467, A0A2T0U577)
  (6R)-10-formyltetrahydrofolate + H2O = (6S)-5,6,7,8-tetrahydrofolate + formate + H(+) [RHEA:19833]
